Subunit: CENPB
Organism: Homo sapiens

Predicted complexes listed under this subunit:
1. CENPB, TRIM41 [hu.MAP3]
2. ZNF264, CENPB, ZNF805, ZNF707 [hu.MAP2]
3. CENPB, TRIM41, ZNF223, ZNF214 [hu.MAP3]